CDC26: predicted functional interactions
Reactome functional interaction network. Organism: Homo sapiens.

- CDC26 has a predicted functional interaction (classifier score) with FBXO5 (0.91), USP37 (0.89).